Organism: Escherichia coli APEC O1. Proteins placed by automatic annotation (unreviewed entries).

Sub-pathway: IMP from hypoxanthine
Step 1 of 1: hypoxanthine phosphoribosyltransferase (EC 2.4.2.8). Genes: hpt (APECO1_1860, A0A0H2YW16)
  GMP + diphosphate = guanine + 5-phospho-alpha-D-ribose 1-diphosphate [RHEA:25424]
  IMP + diphosphate = hypoxanthine + 5-phospho-alpha-D-ribose 1-diphosphate [RHEA:17973]

Sub-pathway: IMP from inosine
Step 1 of 1: inosine kinase (EC 2.7.1.73). Genes: gsk (APECO1_1538, A0A0H2YXA5)
  inosine + ATP = IMP + ADP + H(+) [RHEA:21140]
  guanosine + ATP = GMP + ADP + H(+) [RHEA:27710]

Pathway: IMP biosynthesis via salvage pathway (purine metabolism) in Escherichia coli APEC O1.
